Pathway: Drug metabolism - cytochrome P450 - Stenella coeruleoalba (striped dolphin)
KEGG pathway scoo00982
Organism: Stenella coeruleoalba (striped dolphin)
Derived from the reference map by orthology, which does not show that the pathway is active here.
Only part of this genome's gene assignments is listed here.
Class: Metabolism > Xenobiotics biodegradation and metabolism

Reactions
- Aldophosphamide => 4-Glutathionyl cyclophosphamide. Aldophosphamide + Glutathione <=> 4-Glutathionyl cyclophosphamide + H2O (R08280, EC 2.5.1.18). Catalysed by prostaglandin-H2 D-isomerase / glutathione transferase: HPGDS (307186193); glutathione S-transferase kappa 1: GSTK1 (307191664).
- Aldophosphamide => Alcophosphamide. Aldophosphamide + NADH + H+ <=> Alcophosphamide + NAD+ (R08281, EC 1.1.1.1). Catalysed by S-(hydroxymethyl)glutathione dehydrogenase / alcohol dehydrogenase: ACYUVP_010667 (307185394), ACYUVP_016795 (307191522); alcohol dehydrogenase 4: ADH4 (307186069).
- Lidocaine (JP19/USP/INN) => Monoethylglycinexylidide. Lidocaine <=> Monoethylglycinexylidide (R08293, EC 1.14.14.1). Catalysed by cytochrome P450 family 1 subfamily A2: CYP1A2 (307182522).
- Lidocaine (JP19/USP/INN) => 3-Hydroxylidocaine. Lidocaine + NADPH + Oxygen + H+ <=> 3-Hydroxylidocaine + NADP+ + H2O (R08294, EC 1.14.14.1). Catalysed by cytochrome P450 family 1 subfamily A2: CYP1A2.
- 2-Phenyl-1,3-propanediol monocarbamate => 3-Carbamoyl-2-phenylpropionaldehyde. 2-Phenyl-1,3-propanediol monocarbamate + NAD+ <=> 3-Carbamoyl-2-phenylpropionaldehyde + NADH + H+ (R08306, EC 1.1.1.1). Catalysed by S-(hydroxymethyl)glutathione dehydrogenase / alcohol dehydrogenase: ACYUVP_010667, ACYUVP_016795; alcohol dehydrogenase 4: ADH4.
- 4-Hydroxy-5-phenyltetrahydro-1,3-oxazin-2-one => 5-Phenyl-1,3-oxazinane-2,4-dione. 4-Hydroxy-5-phenyltetrahydro-1,3-oxazin-2-one + NAD+ <=> 5-Phenyl-1,3-oxazinane-2,4-dione + NADH + H+ (R08310, EC 1.1.1.1). Catalysed by S-(hydroxymethyl)glutathione dehydrogenase / alcohol dehydrogenase: ACYUVP_010667, ACYUVP_016795; alcohol dehydrogenase 4: ADH4.
- Citalopram aldehyde => Citalopram propionic acid. Citalopram aldehyde + H2O + Oxygen <=> Citalopram propionic acid + Hydrogen peroxide (R08349, EC 1.2.3.1). Catalysed by aldehyde oxidase: AOX1 (307187664), ACYUVP_012938 (307187665).
